Organism: Allostreptomyces psammosilenae. Proteins placed by automatic annotation (unreviewed entries).

Other members. Genes: FHU37_004901 (A0A853ABX2)

Pathway: protein glycosylation (protein modification) in Allostreptomyces psammosilenae.
